Gut microbiome atlas model msp_0583: Aminoacyl-tRNA biosynthesis
Organism: unclassified Fournierella (metagenomic species pangenome msp_0583)
18 reactions.
The model file names no subsystems; reactions are grouped by the subsystem or pathway that their identifiers have in BiGG, VMH, KEGG or MetaCyc, so a group may be only a fragment of its pathway.

- ATP + H+ + L-Tyrosine + tRNA(Tyr) => PPi + AMP + L-Tyrosyl-tRNA(Tyr) in the cytosol. L-Tyrosine:tRNA(Tyr) ligase (AMP-forming) (EC 6.1.1.1), no gene assigned.
- ATP + L-Alanine + H+ + tRNA(Ala) => PPi + AMP + L-Alanyl-tRNA in the cytosol. L-Alanine:tRNA(Ala) ligase (AMP-forming) (EC 6.1.1.7), no gene assigned.
- ATP + L-Arginine + H+ + tRNA(Arg) => PPi + AMP + L-Arginyl-tRNA in the cytosol. L-Arginine:tRNA(Arg) ligase (AMP-forming) (EC 6.1.1.19), no gene assigned.
- ATP + H+ + L-Asparagine + tRNA(Asn) => PPi + AMP + Asn-tRNA(Asn) in the cytosol. L-Asparagine:tRNA(Asn) ligase (AMP-forming) (EC 6.1.1.22), no gene assigned.
- ATP + H+ + L-Cysteine + tRNA(Cys) => PPi + AMP + L-Cysteinyl-tRNA(Cys) in the cytosol. L-Cysteine:tRNA(Cys) ligase (AMP-forming) (EC 6.1.1.16), no gene assigned.
- ATP + L-Glutamine + H+ + tRNA(Gln) => PPi + AMP + Gln-tRNA(Gln) in the cytosol. L-Glutamine:tRNA(Gln) ligase (AMP-forming) (EC 6.1.1.18), no gene assigned.
- ATP + Glycine + H+ + tRNA(Gly) => PPi + AMP + Glycyl-tRNA(Gly) in the cytosol. Glycine:tRNA(Gly) ligase (AMP-forming) (EC 6.1.1.14), no gene assigned.
- ATP + H+ + L-Histidine + tRNA(His) => PPi + AMP + L-Histidyl-tRNA(His) in the cytosol. L-Histidine:tRNA(His) ligase (AMP-forming) (EC 6.1.1.21), no gene assigned.
- ATP + H+ + L-Isoleucine + tRNA(Ile) => PPi + AMP + L-Isoleucyl-tRNA(Ile) in the cytosol. L-Isoleucine:tRNA(Ile) ligase (AMP-forming) (EC 6.1.1.5), no gene assigned.
- ATP + H+ + L-Leucine + tRNA(Leu) => PPi + AMP + L-Leucyl-tRNA in the cytosol. L-Leucine:tRNA(Leu) ligase (AMP-forming) (EC 6.1.1.4), no gene assigned.
- ATP + L-Methionine + H+ + tRNA(Met) => PPi + AMP + L-Methionyl-tRNA in the cytosol. L-Methionine:tRNAMet ligase (AMP-forming) (EC 6.1.1.10), no gene assigned.
- ATP + L-Phenylalanine + H+ + tRNA(Phe) => PPi + AMP + L-Phenylalanyl-tRNA(Phe) in the cytosol. L-Phenylalanine:tRNA(Ala) ligase (AMP-forming) (EC 6.1.1.20), no gene assigned.
- ATP + H+ + L-Proline + tRNA(Pro) => PPi + AMP + L-Prolyl-tRNA(Pro) in the cytosol. L-Proline:tRNA(Pro) ligase (AMP-forming) (EC 6.1.1.15), no gene assigned.
- ATP + L-Serine + tRNA(Ser) => PPi + AMP + L-Seryl-tRNA(Ser) in the cytosol. L-Serine:tRNA(Ser) ligase (AMP-forming) (EC 6.1.1.11), no gene assigned.
- ATP + L-Threonine + tRNA(Thr) => PPi + AMP + L-Threonyl-tRNA(Thr) in the cytosol. L-Threonine:tRNA(Thr) ligase (AMP-forming) (EC 6.1.1.3), no gene assigned.
- ATP + L-Tryptophan + H+ + tRNA(Trp) => PPi + AMP + L-Tryptophanyl-tRNA(Trp) in the cytosol. L-Tryptophan -tRNA(Trp) ligase (AMP-forming) (EC 6.1.1.2), no gene assigned.
- ATP + H+ + L-Valine + tRNA(Val) => PPi + AMP + L-Valyl-tRNA(Val) in the cytosol. L-Valine:tRNAVal ligase (AMP-forming) (EC 6.1.1.9), no gene assigned.
- ATP + L-Aspartate + H+ + tRNA(Asp) => PPi + AMP + L-Aspartyl-tRNA(Asp) in the cytosol. L-Aspartate:tRNA(Asp) ligase (AMP-forming) (EC 6.1.1.12, 6.1.1.23), no gene assigned.